MapMan bin: RNA biosynthesis > DNA-dependent RNA polymerase (Pol) complexes > Pol III catalytic subunits
Species: Ostreococcus lucimarinus
Database: MapMan bin assignment (Mercator4 X4, Ensembl Plants 39)
Identifier: 15.1.3
Parent bin: RNA biosynthesis > DNA-dependent RNA polymerase (Pol) complexes
Child terms with annotated genes: RNA biosynthesis > DNA-dependent RNA polymerase (Pol) complexes > Pol III catalytic subunits > subunit 1 (1); RNA biosynthesis > DNA-dependent RNA polymerase (Pol) complexes > Pol III catalytic subunits > subunit 2 (1)

RNA biosynthesis > DNA-dependent RNA polymerase (Pol) complexes > Pol III catalytic subunits > subunit 1 (1):
- OSTLU_24022 (predicted protein)

RNA biosynthesis > DNA-dependent RNA polymerase (Pol) complexes > Pol III catalytic subunits > subunit 2 (1):
OSTLU_39835
